# D-Amino acid metabolism - Cyanothece sp. PCC 7425
KEGG pathway cyn00470
Organism: Cyanothece sp. PCC 7425 (Prokaryotes > Bacteria > Cyanobacteriota > Cyanothece)
The steps and any description are KEGG's general ones. This genome's genes are matched to them by orthology.
Class: Metabolism > Metabolism of other amino acids

Reactions
L-Alanine <=> D-Alanine (R00401, EC 5.1.1.1). Catalysed by alanine racemase: Cyan7425_0681.
D-Alanine => D-Alanyl-D-alanine. ATP + 2 D-Alanine <=> ADP + Orthophosphate + D-Alanyl-D-alanine (R01150, EC 6.3.2.4). Catalysed by D-alanine-D-alanine ligase: Cyan7425_1199.
D-Glutamine => D-Glutamate. D-Glutamine + H2O <=> D-Glutamate + Ammonia (R01579, EC 3.5.1.2). Catalysed by glutaminase: Cyan7425_0660, Cyan7425_1969, Cyan7425_2799; phosphoribosylformylglycinamidine synthase subunit PurQ / glutaminase: Cyan7425_3198.
D-Glutamate => UDP-N-acetylmuramoyl-L-alanyl-D-glutamate. ATP + UDP-N-acetylmuramoyl-L-alanine + D-Glutamate <=> ADP + Orthophosphate + UDP-N-acetylmuramoyl-L-alanyl-D-glutamate (R02783, EC 6.3.2.9). Catalysed by UDP-N-acetylmuramoylalanine--D-glutamate ligase: Cyan7425_0805.
L-Glutamate <=> D-Glutamate (R00260, EC 5.1.1.3). Catalysed by glutamate racemase: Cyan7425_1276.
LL-2,6-Diaminoheptanedioate <=> meso-2,6-Diaminoheptanedioate (R02735, EC 5.1.1.7). Catalysed by diaminopimelate epimerase: Cyan7425_0549.
meso-2,6-Diaminoheptanedioate => L-Lysine. meso-2,6-Diaminoheptanedioate <=> L-Lysine + CO2 (R00451, EC 4.1.1.20). Catalysed by diaminopimelate decarboxylase: Cyan7425_4702.
